# Sme2.5_06548.1_g00002.1 targets

Organism: Solanum melongena
Source: PlantRegMap
Method: promoter scan with the factor's binding motif, no further support

Genes with the motif in their promoter (735):
Sme2.5_02376.1_g00008.1 Sme2.5_00048.1_g00009.1 Sme2.5_02373.1_g00003.1 Sme2.5_02065.1_g00001.1 Sme2.5_04753.1_g00002.1 Sme2.5_01335.1_g00002.1 Sme2.5_00928.1_g00017.1 Sme2.5_07319.1_g00003.1 Sme2.5_08155.1_g00002.1 Sme2.5_01471.1_g00009.1 Sme2.5_00188.1_g00026.1 Sme2.5_03639.1_g00004.1 Sme2.5_04421.1_g00005.1 Sme2.5_08952.1_g00002.1 Sme2.5_00265.1_g00006.1 Sme2.5_02904.1_g00006.1 Sme2.5_28049.1_g00001.1 Sme2.5_21119.1_g00001.1 Sme2.5_29109.1_g00001.1 Sme2.5_00197.1_g00015.1 Sme2.5_03469.1_g00004.1 Sme2.5_11708.1_g00003.1 Sme2.5_00098.1_g00015.1 Sme2.5_06243.1_g00002.1 Sme2.5_02348.1_g00004.1
Sme2.5_03028.1_g00002.1 Sme2.5_23656.1_g00001.1 Sme2.5_06870.1_g00003.1 Sme2.5_00265.1_g00011.1 Sme2.5_09509.1_g00004.1 Sme2.5_21102.1_g00001.1 Sme2.5_07137.1_g00001.1 Sme2.5_05854.1_g00002.1 Sme2.5_00497.1_g00006.1 Sme2.5_01234.1_g00002.1 Sme2.5_17034.1_g00001.1 Sme2.5_28060.1_g00001.1 Sme2.5_00788.1_g00001.1 Sme2.5_01905.1_g00004.1 Sme2.5_19086.1_g00002.1 Sme2.5_07009.1_g00004.1 Sme2.5_00848.1_g00005.1 Sme2.5_08560.1_g00003.1 Sme2.5_06140.1_g00002.1 Sme2.5_08197.1_g00002.1 Sme2.5_00519.1_g00001.1 Sme2.5_16723.1_g00001.1 Sme2.5_01142.1_g00012.1 Sme2.5_00986.1_g00006.1 Sme2.5_02903.1_g00005.1
Sme2.5_01431.1_g00006.1 Sme2.5_02825.1_g00006.1 Sme2.5_10655.1_g00001.1 Sme2.5_09662.1_g00004.1 Sme2.5_04759.1_g00009.1 Sme2.5_01157.1_g00004.1 Sme2.5_06913.1_g00002.1 Sme2.5_00880.1_g00003.1 Sme2.5_04577.1_g00006.1 Sme2.5_15261.1_g00002.1 Sme2.5_06406.1_g00003.1 Sme2.5_28772.1_g00001.1 Sme2.5_08952.1_g00001.1 Sme2.5_03864.1_g00001.1 Sme2.5_06490.1_g00001.1 Sme2.5_03411.1_g00009.1 Sme2.5_03245.1_g00002.1 Sme2.5_09440.1_g00001.1 Sme2.5_04759.1_g00010.1 Sme2.5_00195.1_g00006.1 Sme2.5_07402.1_g00002.1 Sme2.5_02902.1_g00003.1 Sme2.5_01705.1_g00009.1 Sme2.5_00047.1_g00002.1 Sme2.5_03933.1_g00004.1
Sme2.5_00281.1_g00005.1 Sme2.5_00835.1_g00011.1 Sme2.5_01414.1_g00008.1 Sme2.5_01876.1_g00008.1 Sme2.5_04573.1_g00003.1 Sme2.5_01106.1_g00002.1 Sme2.5_01746.1_g00004.1 Sme2.5_06605.1_g00006.1 Sme2.5_05332.1_g00010.1 Sme2.5_24252.1_g00001.1 Sme2.5_06345.1_g00001.1 Sme2.5_05069.1_g00004.1 Sme2.5_01455.1_g00005.1 Sme2.5_00065.1_g00022.1 Sme2.5_00041.1_g00029.1 Sme2.5_31641.1_g00001.1 Sme2.5_00595.1_g00001.1 Sme2.5_00352.1_g00017.1 Sme2.5_01510.1_g00009.1 Sme2.5_26436.1_g00001.1 Sme2.5_03685.1_g00012.1 Sme2.5_10548.1_g00001.1 Sme2.5_00913.1_g00001.1 Sme2.5_00247.1_g00020.1 Sme2.5_00584.1_g00010.1
Sme2.5_03440.1_g00007.1 Sme2.5_01722.1_g00012.1 Sme2.5_01916.1_g00003.1 Sme2.5_13252.1_g00003.1 Sme2.5_02140.1_g00004.1 Sme2.5_04759.1_g00012.1 Sme2.5_11618.1_g00004.1 Sme2.5_05504.1_g00001.1 Sme2.5_01200.1_g00003.1 Sme2.5_03923.1_g00004.1 Sme2.5_00296.1_g00003.1 Sme2.5_05525.1_g00002.1 Sme2.5_21041.1_g00002.1 Sme2.5_04251.1_g00004.1 Sme2.5_15101.1_g00002.1 Sme2.5_09052.1_g00002.1 Sme2.5_13297.1_g00001.1 Sme2.5_00442.1_g00016.1 Sme2.5_04427.1_g00009.1 Sme2.5_03248.1_g00004.1 Sme2.5_00842.1_g00003.1 Sme2.5_07150.1_g00003.1 Sme2.5_00115.1_g00007.1 Sme2.5_00190.1_g00007.1 Sme2.5_06888.1_g00002.1
Sme2.5_00126.1_g00001.1 Sme2.5_02092.1_g00004.1 Sme2.5_15516.1_g00002.1 Sme2.5_07325.1_g00001.1 Sme2.5_00989.1_g00013.1 Sme2.5_13538.1_g00003.1 Sme2.5_00003.1_g00032.1 Sme2.5_29649.1_g00001.1 Sme2.5_00221.1_g00002.1 Sme2.5_04865.1_g00002.1 Sme2.5_01069.1_g00017.1 Sme2.5_03842.1_g00004.1 Sme2.5_01488.1_g00001.1 Sme2.5_12890.1_g00004.1 Sme2.5_03507.1_g00013.1 Sme2.5_05146.1_g00002.1 Sme2.5_06404.1_g00001.1 Sme2.5_08472.1_g00001.1 Sme2.5_00553.1_g00012.1 Sme2.5_00539.1_g00010.1 Sme2.5_04087.1_g00002.1 Sme2.5_15274.1_g00001.1 Sme2.5_00123.1_g00005.1 Sme2.5_09559.1_g00001.1 Sme2.5_08326.1_g00001.1
Sme2.5_30540.1_g00001.1 Sme2.5_19137.1_g00003.1 Sme2.5_08316.1_g00002.1 Sme2.5_04992.1_g00001.1 Sme2.5_03351.1_g00007.1 Sme2.5_05023.1_g00002.1 Sme2.5_05657.1_g00002.1 Sme2.5_01123.1_g00003.1 Sme2.5_00394.1_g00011.1 Sme2.5_05638.1_g00002.1 Sme2.5_04042.1_g00006.1 Sme2.5_00234.1_g00004.1 Sme2.5_00676.1_g00001.1 Sme2.5_04399.1_g00001.1 Sme2.5_05567.1_g00005.1 Sme2.5_05946.1_g00004.1 Sme2.5_05243.1_g00002.1 Sme2.5_11658.1_g00002.1 Sme2.5_03976.1_g00003.1 Sme2.5_01846.1_g00001.1 Sme2.5_02698.1_g00003.1 Sme2.5_05371.1_g00002.1 Sme2.5_15602.1_g00002.1 Sme2.5_08679.1_g00001.1 Sme2.5_00058.1_g00015.1
Sme2.5_08006.1_g00002.1 Sme2.5_07788.1_g00004.1 Sme2.5_21619.1_g00001.1 Sme2.5_06401.1_g00001.1 Sme2.5_00369.1_g00001.1 Sme2.5_01675.1_g00004.1 Sme2.5_12855.1_g00001.1 Sme2.5_11520.1_g00002.1 Sme2.5_00992.1_g00013.1 Sme2.5_04312.1_g00009.1 Sme2.5_00439.1_g00008.1 Sme2.5_00573.1_g00009.1 Sme2.5_11760.1_g00001.1 Sme2.5_11506.1_g00007.1 Sme2.5_00468.1_g00025.1 Sme2.5_01341.1_g00004.1 Sme2.5_04515.1_g00002.1 Sme2.5_00185.1_g00010.1 Sme2.5_09070.1_g00001.1 Sme2.5_03276.1_g00004.1 Sme2.5_16196.1_g00003.1 Sme2.5_00113.1_g00005.1 Sme2.5_06005.1_g00003.1 Sme2.5_07881.1_g00002.1 Sme2.5_02126.1_g00004.1
Sme2.5_00477.1_g00005.1 Sme2.5_16150.1_g00004.1 Sme2.5_05744.1_g00001.1 Sme2.5_03681.1_g00003.1 Sme2.5_01894.1_g00010.1 Sme2.5_01621.1_g00010.1 Sme2.5_01223.1_g00012.1 Sme2.5_07582.1_g00001.1 Sme2.5_03415.1_g00009.1 Sme2.5_10391.1_g00004.1 Sme2.5_03732.1_g00004.1 Sme2.5_14104.1_g00003.1 Sme2.5_01287.1_g00007.1 Sme2.5_01005.1_g00004.1 Sme2.5_12753.1_g00001.1 Sme2.5_12532.1_g00002.1 Sme2.5_00405.1_g00004.1 Sme2.5_15562.1_g00001.1 Sme2.5_29023.1_g00001.1 Sme2.5_02106.1_g00004.1 Sme2.5_17066.1_g00001.1 Sme2.5_00433.1_g00023.1 Sme2.5_21108.1_g00001.1 Sme2.5_08421.1_g00001.1 Sme2.5_04738.1_g00005.1
Sme2.5_23904.1_g00001.1 Sme2.5_02786.1_g00010.1 Sme2.5_00562.1_g00016.1 Sme2.5_01039.1_g00010.1 Sme2.5_26878.1_g00001.1 Sme2.5_00984.1_g00011.1 Sme2.5_11228.1_g00002.1 Sme2.5_11297.1_g00001.1 Sme2.5_10733.1_g00006.1 Sme2.5_03238.1_g00003.1 Sme2.5_13845.1_g00002.1 Sme2.5_01799.1_g00005.1 Sme2.5_01284.1_g00008.1 Sme2.5_07161.1_g00002.1 Sme2.5_02014.1_g00001.1 Sme2.5_11480.1_g00002.1 Sme2.5_10375.1_g00002.1 Sme2.5_00013.1_g00003.1 Sme2.5_09979.1_g00001.1 Sme2.5_07939.1_g00005.1 Sme2.5_12245.1_g00001.1 Sme2.5_02096.1_g00004.1 Sme2.5_00085.1_g00015.1 Sme2.5_02667.1_g00008.1 Sme2.5_07281.1_g00002.1
Sme2.5_08906.1_g00001.1 Sme2.5_04158.1_g00008.1 Sme2.5_06301.1_g00004.1 Sme2.5_18185.1_g00001.1 Sme2.5_00789.1_g00002.1 Sme2.5_12606.1_g00001.1 Sme2.5_11016.1_g00001.1 Sme2.5_01628.1_g00001.1 Sme2.5_01769.1_g00006.1 Sme2.5_03755.1_g00009.1 Sme2.5_02673.1_g00005.1 Sme2.5_00168.1_g00011.1 Sme2.5_08368.1_g00003.1 Sme2.5_03071.1_g00010.1 Sme2.5_04029.1_g00003.1 Sme2.5_01105.1_g00005.1 Sme2.5_21504.1_g00001.1 Sme2.5_00136.1_g00001.1 Sme2.5_08368.1_g00005.1 Sme2.5_00289.1_g00018.1 Sme2.5_02376.1_g00007.1 Sme2.5_02533.1_g00003.1 Sme2.5_08757.1_g00002.1 Sme2.5_17749.1_g00005.1 Sme2.5_09190.1_g00004.1
Sme2.5_00417.1_g00011.1 Sme2.5_18397.1_g00001.1 Sme2.5_12227.1_g00001.1 Sme2.5_06917.1_g00002.1 Sme2.5_00949.1_g00004.1 Sme2.5_01514.1_g00002.1 Sme2.5_00196.1_g00010.1 Sme2.5_09187.1_g00001.1 Sme2.5_07959.1_g00006.1 Sme2.5_08344.1_g00002.1 Sme2.5_15952.1_g00002.1 Sme2.5_05946.1_g00005.1 Sme2.5_00585.1_g00004.1 Sme2.5_09693.1_g00002.1 Sme2.5_07993.1_g00001.1 Sme2.5_02048.1_g00001.1 Sme2.5_22668.1_g00002.1 Sme2.5_03491.1_g00004.1 Sme2.5_02594.1_g00005.1 Sme2.5_00585.1_g00005.1 Sme2.5_04334.1_g00006.1 Sme2.5_10184.1_g00002.1 Sme2.5_19733.1_g00002.1 Sme2.5_01916.1_g00004.1 Sme2.5_00036.1_g00005.1
Sme2.5_02973.1_g00004.1 Sme2.5_24628.1_g00001.1 Sme2.5_00766.1_g00012.1 Sme2.5_25718.1_g00001.1 Sme2.5_20290.1_g00001.1 Sme2.5_10770.1_g00003.1 Sme2.5_18358.1_g00003.1 Sme2.5_07009.1_g00007.1 Sme2.5_00999.1_g00008.1 Sme2.5_08120.1_g00001.1 Sme2.5_03786.1_g00003.1 Sme2.5_00166.1_g00026.1 Sme2.5_09774.1_g00002.1 Sme2.5_05214.1_g00003.1 Sme2.5_01338.1_g00008.1 Sme2.5_07009.1_g00006.1 Sme2.5_13413.1_g00001.1 Sme2.5_09093.1_g00002.1 Sme2.5_02594.1_g00004.1 Sme2.5_08567.1_g00006.1 Sme2.5_19540.1_g00002.1 Sme2.5_30395.1_g00001.1 Sme2.5_04515.1_g00001.1 Sme2.5_01754.1_g00001.1 Sme2.5_03366.1_g00003.1
Sme2.5_04939.1_g00003.1 Sme2.5_12890.1_g00003.1 Sme2.5_10224.1_g00001.1 Sme2.5_03318.1_g00001.1 Sme2.5_22830.1_g00001.1 Sme2.5_00968.1_g00005.1 Sme2.5_10918.1_g00002.1 Sme2.5_05850.1_g00003.1 Sme2.5_09935.1_g00002.1 Sme2.5_18251.1_g00004.1 Sme2.5_01424.1_g00003.1 Sme2.5_09378.1_g00004.1 Sme2.5_05827.1_g00004.1 Sme2.5_06656.1_g00007.1 Sme2.5_03145.1_g00005.1 Sme2.5_08079.1_g00002.1 Sme2.5_05919.1_g00001.1 Sme2.5_01370.1_g00004.1 Sme2.5_04364.1_g00006.1 Sme2.5_03967.1_g00003.1 Sme2.5_10611.1_g00002.1 Sme2.5_05831.1_g00005.1 Sme2.5_01444.1_g00003.1 Sme2.5_16150.1_g00003.1 Sme2.5_01339.1_g00006.1
Sme2.5_09142.1_g00002.1 Sme2.5_14239.1_g00003.1 Sme2.5_08975.1_g00003.1 Sme2.5_04144.1_g00004.1 Sme2.5_10002.1_g00001.1 Sme2.5_03842.1_g00005.1 Sme2.5_03658.1_g00008.1 Sme2.5_04759.1_g00007.1 Sme2.5_00879.1_g00011.1 Sme2.5_02966.1_g00005.1 Sme2.5_00112.1_g00006.1 Sme2.5_03876.1_g00004.1 Sme2.5_08689.1_g00003.1 Sme2.5_00811.1_g00005.1 Sme2.5_04410.1_g00003.1 Sme2.5_14240.1_g00002.1 Sme2.5_16540.1_g00001.1 Sme2.5_06433.1_g00005.1 Sme2.5_02960.1_g00012.1 Sme2.5_18500.1_g00001.1 Sme2.5_05167.1_g00005.1 Sme2.5_00117.1_g00012.1 Sme2.5_19732.1_g00001.1 Sme2.5_00748.1_g00012.1 Sme2.5_00581.1_g00007.1
Sme2.5_05410.1_g00002.1 Sme2.5_06330.1_g00002.1 Sme2.5_06284.1_g00002.1 Sme2.5_00984.1_g00012.1 Sme2.5_00057.1_g00006.1 Sme2.5_15861.1_g00001.1 Sme2.5_27942.1_g00001.1 Sme2.5_07867.1_g00003.1 Sme2.5_00344.1_g00005.1 Sme2.5_04263.1_g00003.1 Sme2.5_03822.1_g00001.1 Sme2.5_02991.1_g00012.1 Sme2.5_01870.1_g00004.1 Sme2.5_00928.1_g00018.1 Sme2.5_12550.1_g00003.1 Sme2.5_03365.1_g00006.1 Sme2.5_05794.1_g00002.1 Sme2.5_00148.1_g00011.1 Sme2.5_01471.1_g00008.1 Sme2.5_00157.1_g00009.1 Sme2.5_02926.1_g00003.1 Sme2.5_18251.1_g00003.1 Sme2.5_03720.1_g00008.1 Sme2.5_02300.1_g00008.1 Sme2.5_19240.1_g00001.1
Sme2.5_00190.1_g00006.1 Sme2.5_00497.1_g00004.1 Sme2.5_12100.1_g00004.1 Sme2.5_00157.1_g00019.1 Sme2.5_05389.1_g00002.1 Sme2.5_11000.1_g00001.1 Sme2.5_04608.1_g00004.1 Sme2.5_24533.1_g00001.1 Sme2.5_05650.1_g00007.1 Sme2.5_00446.1_g00011.1 Sme2.5_02299.1_g00002.1 Sme2.5_27474.1_g00001.1 Sme2.5_01589.1_g00002.1 Sme2.5_04638.1_g00002.1 Sme2.5_10672.1_g00001.1 Sme2.5_05505.1_g00004.1 Sme2.5_02520.1_g00002.1 Sme2.5_10581.1_g00001.1 Sme2.5_13489.1_g00001.1 Sme2.5_02905.1_g00004.1 Sme2.5_08426.1_g00003.1 Sme2.5_01623.1_g00005.1 Sme2.5_04834.1_g00002.1 Sme2.5_12359.1_g00001.1 Sme2.5_00805.1_g00008.1
Sme2.5_01448.1_g00010.1 Sme2.5_12929.1_g00002.1 Sme2.5_05023.1_g00001.1 Sme2.5_12087.1_g00001.1 Sme2.5_29928.1_g00001.1 Sme2.5_05607.1_g00003.1 Sme2.5_01532.1_g00010.1 Sme2.5_05937.1_g00004.1 Sme2.5_08053.1_g00006.1 Sme2.5_07009.1_g00003.1 Sme2.5_14804.1_g00003.1 Sme2.5_03090.1_g00003.1 Sme2.5_09519.1_g00001.1 Sme2.5_07355.1_g00001.1 Sme2.5_13151.1_g00003.1 Sme2.5_03982.1_g00006.1 Sme2.5_00419.1_g00002.1 Sme2.5_16539.1_g00001.1 Sme2.5_10038.1_g00001.1 Sme2.5_01658.1_g00008.1 Sme2.5_14778.1_g00001.1 Sme2.5_19797.1_g00001.1 Sme2.5_00613.1_g00001.1 Sme2.5_01223.1_g00005.1 Sme2.5_00588.1_g00002.1
Sme2.5_02054.1_g00005.1 Sme2.5_03945.1_g00006.1 Sme2.5_00296.1_g00002.1 Sme2.5_06630.1_g00008.1 Sme2.5_07968.1_g00001.1 Sme2.5_00497.1_g00005.1 Sme2.5_00748.1_g00011.1 Sme2.5_03539.1_g00002.1 Sme2.5_03109.1_g00005.1 Sme2.5_10090.1_g00002.1 Sme2.5_00780.1_g00005.1 Sme2.5_10101.1_g00002.1 Sme2.5_02369.1_g00002.1 Sme2.5_13521.1_g00001.1 Sme2.5_02714.1_g00010.1 Sme2.5_01948.1_g00005.1 Sme2.5_02014.1_g00002.1 Sme2.5_16395.1_g00001.1 Sme2.5_00588.1_g00001.1 Sme2.5_13489.1_g00002.1 Sme2.5_15810.1_g00001.1 Sme2.5_07055.1_g00001.1 Sme2.5_11127.1_g00001.1 Sme2.5_25594.1_g00001.1 Sme2.5_00514.1_g00010.1
Sme2.5_13967.1_g00002.1 Sme2.5_04759.1_g00005.1 Sme2.5_10189.1_g00001.1 Sme2.5_00735.1_g00022.1 Sme2.5_07100.1_g00001.1 Sme2.5_01737.1_g00002.1 Sme2.5_09211.1_g00002.1 Sme2.5_06528.1_g00003.1 Sme2.5_03467.1_g00003.1 Sme2.5_01175.1_g00005.1 Sme2.5_14804.1_g00004.1 Sme2.5_28295.1_g00001.1 Sme2.5_09676.1_g00003.1 Sme2.5_01004.1_g00015.1 Sme2.5_09948.1_g00003.1 Sme2.5_00507.1_g00008.1 Sme2.5_00299.1_g00005.1 Sme2.5_05503.1_g00004.1 Sme2.5_01306.1_g00011.1 Sme2.5_02393.1_g00004.1 Sme2.5_04552.1_g00005.1 Sme2.5_00391.1_g00005.1 Sme2.5_00268.1_g00009.1 Sme2.5_01391.1_g00016.1 Sme2.5_02784.1_g00005.1
Sme2.5_03441.1_g00005.1 Sme2.5_06651.1_g00003.1 Sme2.5_12245.1_g00002.1 Sme2.5_00468.1_g00022.1 Sme2.5_00432.1_g00009.1 Sme2.5_09741.1_g00002.1 Sme2.5_04312.1_g00001.1 Sme2.5_01894.1_g00009.1 Sme2.5_00016.1_g00022.1 Sme2.5_04213.1_g00001.1 Sme2.5_00695.1_g00001.1 Sme2.5_00146.1_g00014.1 Sme2.5_05918.1_g00004.1 Sme2.5_03685.1_g00013.1 Sme2.5_00232.1_g00003.1 Sme2.5_02105.1_g00008.1 Sme2.5_13126.1_g00002.1 Sme2.5_00927.1_g00003.1 Sme2.5_03514.1_g00005.1 Sme2.5_08299.1_g00004.1 Sme2.5_12550.1_g00002.1 Sme2.5_17655.1_g00002.1 Sme2.5_08514.1_g00003.1 Sme2.5_02088.1_g00004.1 Sme2.5_04032.1_g00003.1
Sme2.5_02071.1_g00011.1 Sme2.5_00519.1_g00016.1 Sme2.5_00564.1_g00001.1 Sme2.5_00468.1_g00026.1 Sme2.5_01699.1_g00008.1 Sme2.5_01251.1_g00005.1 Sme2.5_00113.1_g00009.1 Sme2.5_05302.1_g00003.1 Sme2.5_13776.1_g00001.1 Sme2.5_01500.1_g00011.1 Sme2.5_08949.1_g00003.1 Sme2.5_03450.1_g00004.1 Sme2.5_05245.1_g00005.1 Sme2.5_01365.1_g00014.1 Sme2.5_00422.1_g00014.1 Sme2.5_03415.1_g00008.1 Sme2.5_02266.1_g00006.1 Sme2.5_00156.1_g00009.1 Sme2.5_05122.1_g00006.1 Sme2.5_09070.1_g00002.1 Sme2.5_05907.1_g00005.1 Sme2.5_02257.1_g00004.1 Sme2.5_00170.1_g00002.1 Sme2.5_00127.1_g00021.1 Sme2.5_04581.1_g00011.1
Sme2.5_12283.1_g00002.1 Sme2.5_24385.1_g00001.1 Sme2.5_07966.1_g00003.1 Sme2.5_07237.1_g00003.1 Sme2.5_03872.1_g00002.1 Sme2.5_07709.1_g00004.1 Sme2.5_00045.1_g00028.1 Sme2.5_08059.1_g00002.1 Sme2.5_00123.1_g00004.1 Sme2.5_06408.1_g00002.1 Sme2.5_02427.1_g00001.1 Sme2.5_08564.1_g00001.1 Sme2.5_00156.1_g00022.1 Sme2.5_02694.1_g00002.1 Sme2.5_04214.1_g00004.1 Sme2.5_01531.1_g00006.1 Sme2.5_03858.1_g00001.1 Sme2.5_04309.1_g00003.1 Sme2.5_02325.1_g00006.1 Sme2.5_03681.1_g00002.1 Sme2.5_10427.1_g00002.1 Sme2.5_00813.1_g00010.1 Sme2.5_04158.1_g00009.1 Sme2.5_07945.1_g00002.1 Sme2.5_12753.1_g00002.1
Sme2.5_08876.1_g00001.1 Sme2.5_17637.1_g00002.1 Sme2.5_03555.1_g00003.1 Sme2.5_18397.1_g00002.1 Sme2.5_01676.1_g00003.1 Sme2.5_19357.1_g00001.1 Sme2.5_14804.1_g00002.1 Sme2.5_21913.1_g00001.1 Sme2.5_02845.1_g00013.1 Sme2.5_00090.1_g00002.1 Sme2.5_12872.1_g00001.1 Sme2.5_05394.1_g00002.1 Sme2.5_19530.1_g00001.1 Sme2.5_00339.1_g00005.1 Sme2.5_04526.1_g00003.1 Sme2.5_07741.1_g00005.1 Sme2.5_27723.1_g00001.1 Sme2.5_04232.1_g00003.1 Sme2.5_00207.1_g00009.1 Sme2.5_14071.1_g00002.1 Sme2.5_06752.1_g00004.1 Sme2.5_10273.1_g00002.1 Sme2.5_00532.1_g00007.1 Sme2.5_07513.1_g00004.1 Sme2.5_07910.1_g00001.1
Sme2.5_18464.1_g00001.1 Sme2.5_02377.1_g00007.1 Sme2.5_00022.1_g00011.1 Sme2.5_04047.1_g00003.1 Sme2.5_01692.1_g00010.1 Sme2.5_00556.1_g00010.1 Sme2.5_00265.1_g00005.1 Sme2.5_07910.1_g00002.1 Sme2.5_01730.1_g00016.1 Sme2.5_06574.1_g00002.1 Sme2.5_04679.1_g00002.1 Sme2.5_01269.1_g00001.1 Sme2.5_01431.1_g00007.1 Sme2.5_00052.1_g00025.1 Sme2.5_00984.1_g00010.1 Sme2.5_01069.1_g00018.1 Sme2.5_08145.1_g00005.1 Sme2.5_03071.1_g00009.1 Sme2.5_13967.1_g00001.1 Sme2.5_07895.1_g00002.1 Sme2.5_07089.1_g00004.1 Sme2.5_02845.1_g00012.1 Sme2.5_17749.1_g00004.1 Sme2.5_07959.1_g00005.1 Sme2.5_01859.1_g00007.1
Sme2.5_03580.1_g00005.1 Sme2.5_02145.1_g00002.1 Sme2.5_00868.1_g00003.1 Sme2.5_00944.1_g00003.1 Sme2.5_13913.1_g00004.1 Sme2.5_00325.1_g00004.1 Sme2.5_14980.1_g00004.1 Sme2.5_16763.1_g00001.1 Sme2.5_05937.1_g00001.1 Sme2.5_01925.1_g00006.1 Sme2.5_08829.1_g00001.1 Sme2.5_07677.1_g00006.1 Sme2.5_15253.1_g00002.1 Sme2.5_02963.1_g00002.1 Sme2.5_09126.1_g00001.1 Sme2.5_11657.1_g00003.1 Sme2.5_07322.1_g00002.1 Sme2.5_01562.1_g00004.1 Sme2.5_08692.1_g00002.1 Sme2.5_07222.1_g00001.1 Sme2.5_04663.1_g00003.1 Sme2.5_02712.1_g00005.1 Sme2.5_03990.1_g00002.1 Sme2.5_06004.1_g00005.1 Sme2.5_05223.1_g00002.1
Sme2.5_01233.1_g00007.1 Sme2.5_00982.1_g00013.1 Sme2.5_17853.1_g00002.1 Sme2.5_01971.1_g00013.1 Sme2.5_15810.1_g00003.1 Sme2.5_28251.1_g00001.1 Sme2.5_20603.1_g00002.1 Sme2.5_02796.1_g00008.1 Sme2.5_03616.1_g00001.1 Sme2.5_05942.1_g00002.1 Sme2.5_13328.1_g00001.1 Sme2.5_21994.1_g00003.1 Sme2.5_07320.1_g00003.1 Sme2.5_00798.1_g00016.1 Sme2.5_02962.1_g00005.1 Sme2.5_16150.1_g00007.1 Sme2.5_08368.1_g00004.1 Sme2.5_05261.1_g00004.1 Sme2.5_08773.1_g00004.1 Sme2.5_08368.1_g00002.1 Sme2.5_01057.1_g00010.1 Sme2.5_01370.1_g00003.1 Sme2.5_00197.1_g00006.1 Sme2.5_02348.1_g00003.1 Sme2.5_00216.1_g00013.1
Sme2.5_13704.1_g00002.1 Sme2.5_02627.1_g00001.1 Sme2.5_01117.1_g00011.1 Sme2.5_07864.1_g00001.1 Sme2.5_01339.1_g00013.1 Sme2.5_03708.1_g00004.1 Sme2.5_00920.1_g00003.1 Sme2.5_04275.1_g00005.1 Sme2.5_02362.1_g00003.1 Sme2.5_12218.1_g00001.1 Sme2.5_05996.1_g00001.1 Sme2.5_28974.1_g00001.1 Sme2.5_09792.1_g00002.1 Sme2.5_02581.1_g00001.1 Sme2.5_11237.1_g00001.1 Sme2.5_04232.1_g00004.1 Sme2.5_06075.1_g00002.1 Sme2.5_04932.1_g00001.1 Sme2.5_03287.1_g00008.1 Sme2.5_01750.1_g00003.1 Sme2.5_03071.1_g00011.1 Sme2.5_08993.1_g00002.1 Sme2.5_00060.1_g00004.1 Sme2.5_00588.1_g00006.1 Sme2.5_18338.1_g00003.1
Sme2.5_09289.1_g00001.1 Sme2.5_25758.1_g00001.1 Sme2.5_05444.1_g00007.1 Sme2.5_18338.1_g00004.1 Sme2.5_00588.1_g00005.1 Sme2.5_07114.1_g00001.1 Sme2.5_10173.1_g00002.1 Sme2.5_03408.1_g00003.1 Sme2.5_07652.1_g00001.1 Sme2.5_02006.1_g00006.1 Sme2.5_07231.1_g00001.1 Sme2.5_00006.1_g00021.1 Sme2.5_22668.1_g00001.1 Sme2.5_00439.1_g00009.1 Sme2.5_06325.1_g00002.1 Sme2.5_01643.1_g00017.1 Sme2.5_10389.1_g00004.1 Sme2.5_06974.1_g00001.1 Sme2.5_04190.1_g00004.1 Sme2.5_00059.1_g00023.1 Sme2.5_01876.1_g00006.1 Sme2.5_00862.1_g00010.1 Sme2.5_10391.1_g00003.1 Sme2.5_00096.1_g00002.1 Sme2.5_00017.1_g00030.1
Sme2.5_20628.1_g00001.1 Sme2.5_00169.1_g00007.1 Sme2.5_04850.1_g00001.1 Sme2.5_14630.1_g00001.1 Sme2.5_12100.1_g00003.1 Sme2.5_00504.1_g00001.1 Sme2.5_15584.1_g00001.1 Sme2.5_11648.1_g00001.1 Sme2.5_04106.1_g00001.1 Sme2.5_00629.1_g00006.1
